Selenocysteinyl-tRNA(Sec) biosynthesis in Micromonospora endolithica

Class: Aminoacyl-tRNA biosynthesis. Proteins placed by automatic annotation (unreviewed entries).

Sub-pathway: selenocysteinyl-tRNA(Sec) from L-seryl-tRNA(Sec) (bacterial route)
Step 1 of 1: L-seryl-tRNA(Sec) selenium transferase (EC 2.9.1.1). Genes: selA (D7223_23805, A0A3A9Z210)
  L-seryl-tRNA(Sec) + selenophosphate + H(+) = L-selenocysteinyl-tRNA(Sec) + phosphate [RHEA:22728]
